Pathway: Limonene and pinene degradation - Erythrobacter sp. THAF29
KEGG pathway erf00903
Organism: Erythrobacter sp. THAF29 (Prokaryotes > Bacteria > Alphaproteobacteria > Erythrobacter)
Genes are placed on KEGG's reference pathway by orthology. The organism may not use every step.
Class: Metabolism > Metabolism of terpenoids and polyketides

## Reactions
  Limonene-1,2-epoxide => Limonene-1,2-diol. Limonene-1,2-epoxide + H2O <=> Limonene-1,2-diol (R05784, EC 3.3.2.8). Catalysed by limonene-1,2-epoxide hydrolase: limA (FIU90_01695).
  (4S)-Limonene-1,2-epoxide => (1R,2R,4S)-Limonene-1,2-diol. (4S)-Limonene-1,2-epoxide + H2O <=> (1R,2R,4S)-Limonene-1,2-diol (R09387, EC 3.3.2.8). Catalysed by limonene-1,2-epoxide hydrolase: limA.
